Heme A biosynthesis in Domibacillus antri

Class: Porphyrin-containing compound metabolism. Proteins placed by automatic annotation (unreviewed entries).

Sub-pathway: heme A from heme O
Step 1 of 1: heme a synthase (EC 1.17.99.9). Genes: ctaA (BTO30_16435, A0A1Q8Q1H4)
  Fe(II)-heme o + 2 A + H2O = Fe(II)-heme a + 2 AH2 [RHEA:63388]
